# Protein biosynthesis > mRNA quality control > NGD No-Go Decay > Ribosome-associated Quality Control (RQC) complex > component RQC2

Organism: Elaeis guineensis
Source: MapMan bin assignment (PLAZA 5.0)

Genes assigned to this bin (1):
- p5.00_sc00025_p0153

Identifier: 17.3.3.2.3
Parent bin: Protein biosynthesis > mRNA quality control > NGD No-Go Decay > Ribosome-associated Quality Control (RQC) complex
